L-valine biosynthesis in Nesterenkonia aurantiaca

Class: Amino-acid biosynthesis. Proteins placed by automatic annotation (unreviewed entries).

Sub-pathway: L-valine from pyruvate
Step 1 of 4: acetolactate synthase (EC 2.2.1.6). Genes: EV640_105176 (A0A4R7G3K3), EV640_105177 (A0A4R7G3U1)
  2 pyruvate + H(+) = (2S)-2-acetolactate + CO2 [RHEA:25249]
Step 2 of 4: ketol-acid reductoisomerase (NADP(+)) (EC 1.1.1.86); ketol-acid reductoisomerase [NAD(P)(+)] (EC 1.1.1.383). Genes: ilvC (EV640_105178, A0A4R7G3G5)
  (2R)-2,3-dihydroxy-3-methylbutanoate + NADP(+) = (2S)-2-acetolactate + NADPH + H(+) [RHEA:22068]
  (2R,3R)-2,3-dihydroxy-3-methylpentanoate + NADP(+) = (S)-2-ethyl-2-hydroxy-3-oxobutanoate + NADPH + H(+) [RHEA:13493]
Step 3 of 4: dihydroxy-acid dehydratase (EC 4.2.1.9). Genes: ilvD (EV640_105175, A0A4R7G3R5)
  (2R)-2,3-dihydroxy-3-methylbutanoate = 3-methyl-2-oxobutanoate + H2O [RHEA:24809]
  (2R,3R)-2,3-dihydroxy-3-methylpentanoate = (S)-3-methyl-2-oxopentanoate + H2O [RHEA:27694]
Step 4 of 4: branched-chain-amino-acid transaminase (EC 2.6.1.42). Genes: EV640_105182 (A0A4R7G385)
  L-leucine + 2-oxoglutarate = 4-methyl-2-oxopentanoate + L-glutamate [RHEA:18321]
  L-isoleucine + 2-oxoglutarate = (S)-3-methyl-2-oxopentanoate + L-glutamate [RHEA:24801]
  L-valine + 2-oxoglutarate = 3-methyl-2-oxobutanoate + L-glutamate [RHEA:24813]
